A KEGG organism pathway
Organism: Pseudoalteromonas carrageenovora (Prokaryotes > Bacteria > other Gammaproteobacteria > Pseudoalteromonas)
Derived from the reference map by orthology, which does not show that the pathway is active here.

Reaction sequence 1 (genes listed for only part of it)
1) Sulfur-carrier protein => Adenylyl-[sulfur-carrier protein]. Reaction R07459. No gene is listed for this step.
2) Adenylyl-[sulfur-carrier protein] => Thiocarboxy-[sulfur-carrier protein]. [Enzyme]-S-sulfanylcysteine + Adenylyl-[sulfur-carrier protein] + Reduced acceptor <=> AMP + Thiocarboxy-[sulfur-carrier protein] + [Enzyme]-cysteine + Acceptor (R07461, EC 2.8.1.4). Catalysed by tRNA uracil 4-sulfurtransferase: PC2016_2461.
3) New starting compound: Glycine => Iminoglycine. Glycine + Oxygen <=> Iminoglycine + Hydrogen peroxide (R07463, EC 1.4.3.19). Catalysed by glycine oxidase: PC2016_0501.
4) 1-Deoxy-D-xylulose 5-phosphate + Iminoglycine + Thiocarboxy-[sulfur-carrier protein] => 2-[(2R,5Z)-2-Carboxy-4-methylthiazol-5(2H)-ylidene]ethyl phosphate. 1-Deoxy-D-xylulose 5-phosphate + Iminoglycine + Thiocarboxy-[sulfur-carrier protein] <=> 2-[(2R,5Z)-2-Carboxy-4-methylthiazol-5(2H)-ylidene]ethyl phosphate + Sulfur-carrier protein + 2 H2O (R10247, EC 2.8.1.10). Catalysed by thiazole synthase: PC2016_0503.
5) 2-[(2R,5Z)-2-Carboxy-4-methylthiazol-5(2H)-ylidene]ethyl phosphate => 2-(2-Carboxy-4-methylthiazol-5-yl)ethyl phosphate. Reaction R09977. No gene is listed for this step.
6) New starting compound: Aminoimidazole ribotide => 4-Amino-2-methyl-5-(phosphooxymethyl)pyrimidine. Aminoimidazole ribotide + S-Adenosyl-L-methionine <=> 4-Amino-2-methyl-5-(phosphooxymethyl)pyrimidine + 5'-Deoxyadenosine + L-Methionine + Formate + CO (R03472, EC 4.1.99.17). Catalysed by phosphomethylpyrimidine synthase: PC2016_0500.
7) 4-Amino-2-methyl-5-(phosphooxymethyl)pyrimidine => 4-Amino-5-hydroxymethyl-2-methylpyrimidine diphosphate. ATP + 4-Amino-2-methyl-5-(phosphooxymethyl)pyrimidine <=> ADP + 4-Amino-5-hydroxymethyl-2-methylpyrimidine diphosphate (R04509, EC 2.7.4.7). Catalysed by hydroxymethylpyrimidine kinase / phosphomethylpyrimidine kinase / thiamine-phosphate diphosphorylase: PC2016_0504.
8) 4-Amino-5-hydroxymethyl-2-methylpyrimidine diphosphate + 2-(2-Carboxy-4-methylthiazol-5-yl)ethyl phosphate => Thiamin monophosphate. 4-Amino-5-hydroxymethyl-2-methylpyrimidine diphosphate + 2-(2-Carboxy-4-methylthiazol-5-yl)ethyl phosphate <=> Thiamin monophosphate + Diphosphate + CO2 (R10712, EC 2.5.1.3). Catalysed by hydroxymethylpyrimidine kinase / phosphomethylpyrimidine kinase / thiamine-phosphate diphosphorylase: PC2016_0504.
9) Thiamin monophosphate => Thiamin diphosphate. ATP + Thiamin monophosphate <=> ADP + Thiamin diphosphate (R00617, EC 2.7.4.16). Catalysed by thiamine-monophosphate kinase: PC2016_2535.

Reaction sequence 2 (genes listed for only part of it)
1) 5-(2-Hydroxyethyl)-4-methylthiazole => 4-Methyl-5-(2-phosphooxyethyl)thiazole. Reaction R04448. No gene is listed for this step.
2) New starting compound: 4-Amino-5-hydroxymethyl-2-methylpyrimidine => 4-Amino-2-methyl-5-(phosphooxymethyl)pyrimidine. ATP + 4-Amino-5-hydroxymethyl-2-methylpyrimidine <=> ADP + 4-Amino-2-methyl-5-(phosphooxymethyl)pyrimidine (R03471, EC 2.7.1.49). Catalysed by hydroxymethylpyrimidine kinase / phosphomethylpyrimidine kinase / thiamine-phosphate diphosphorylase: PC2016_0504.
3) 4-Amino-2-methyl-5-(phosphooxymethyl)pyrimidine => 4-Amino-5-hydroxymethyl-2-methylpyrimidine diphosphate. Reaction R04509 (PC2016_0504), as in step 7 of reaction sequence 1.
4) 4-Amino-5-hydroxymethyl-2-methylpyrimidine diphosphate + 4-Methyl-5-(2-phosphooxyethyl)thiazole => Thiamin monophosphate. 4-Amino-5-hydroxymethyl-2-methylpyrimidine diphosphate + 4-Methyl-5-(2-phosphooxyethyl)thiazole <=> Diphosphate + Thiamin monophosphate (R03223, EC 2.5.1.3). Catalysed by hydroxymethylpyrimidine kinase / phosphomethylpyrimidine kinase / thiamine-phosphate diphosphorylase: PC2016_0504.

Further reactions
Thiamin monophosphate => Thiamine. Thiamin monophosphate + H2O <=> Thiamine + Orthophosphate (R02135, EC 3.1.3.1, 3.1.3.100). Catalysed by alkaline phosphatase: PC2016_3132, PC2016_3133, PC2016_3240; ribosome biogenesis GTPase / thiamine phosphate phosphatase: PC2016_0508.
Thiamin diphosphate => Thiamin monophosphate. Thiamin diphosphate + H2O <=> Thiamin monophosphate + Orthophosphate (R00615, EC 3.6.1.-). Catalysed by ribosome biogenesis GTPase / thiamine phosphate phosphatase: PC2016_0508.
Thiamin diphosphate => Thiamin triphosphate. Thiamin diphosphate + ADP <=> Thiamin triphosphate + AMP (R11319, EC 2.7.4.3). Catalysed by adenylate kinase: PC2016_1224.
Thiamine => Thiamin monophosphate. ATP + Thiamine <=> ADP + Thiamin monophosphate (R02134, EC 2.7.1.89). Catalysed by thiamine kinase: PC2016_2599.
D-Glyceraldehyde 3-phosphate + Pyruvate => 1-Deoxy-D-xylulose 5-phosphate. Pyruvate + D-Glyceraldehyde 3-phosphate <=> 1-Deoxy-D-xylulose 5-phosphate + CO2 (R05636, EC 2.2.1.7). Catalysed by 1-deoxy-D-xylulose-5-phosphate synthase: PC2016_2531.
[Enzyme]-cysteine + L-Cysteine => [Enzyme]-S-sulfanylcysteine. [Enzyme]-cysteine + L-Cysteine <=> [Enzyme]-S-sulfanylcysteine + L-Alanine (R07460, EC 2.8.1.7). Catalysed by cysteine desulfurase: PC2016_0399, PC2016_1162.

Name of this pathway: Thiamine metabolism - Pseudoalteromonas carrageenovora
KEGG pathway pcar00730
Class: Metabolism > Metabolism of cofactors and vitamins
